EMBL GEMs Gynuella sunshinyii YC6258: Carbohydrates and related molecules
Organism: Gynuella sunshinyii YC6258
7 reactions and 5 genes.
The model file names no subsystems; reactions are grouped by the subsystem or pathway that their identifiers have in BiGG, VMH, KEGG or MetaCyc, so a group may be only a fragment of its pathway.

1. Galactarate dehydratase, EC 4.2.1.42
   D Galactarate => H2O + 5 Dehydro 4 deoxy D glucarate  (cytosol)
   Genes: WP_044616550.1

2. 5 dehydro 4 deoxyglucarate aldolase, EC 4.1.2.20
   5 Dehydro 4 deoxy D glucarate => Pyruvate + 2 Hydroxy 3 oxopropanoate  (cytosol)

3. 2 hydroxy 3 oxopropionate reductase  NAD, EC 1.1.1, 1.1.1.60
   (R)-Glycerate + NAD+ <=> H+ + NADH + 2 Hydroxy 3 oxopropanoate  (cytosol)
   Genes: WP_044617361.1

4. Glucarate dehydratase, EC 4.2.1.40
   D-Glucarate => H2O + 5 Dehydro 4 deoxy D glucarate  (cytosol)
   Genes: WP_044619867.1

5. Inositol catabolic reactions  lumped
   ATP + 2-Inosose => ADP + Dihydroxyacetone phosphate + 2 H+ + Malonate semialdehyde  (cytosol)

6. Alpha N arabinofuranosidase
   3 H2O + Alpha L Arabinan => 3 L-Arabinose  (extracellular space)
   Genes: WP_044618606.1

7. Maltodextrin glucosidase  dextrin
   2 H2O + Dextrin => 2 D-Glucose  (cytosol)
   Genes: WP_044617443.1